Organism: Oryza sativa Kitaake
Source: MapMan bin assignment (PLAZA 5.0)

Genes assigned to this bin (1):
- OsKitaake06g057900

MapMan bin: Phytohormone action > cytokinin > perception and signal transduction > signalling pathway activator (CKI1)
Identifier: 11.4.2.3
Parent bin: Phytohormone action > cytokinin > perception and signal transduction
